Organism: Pararhodospirillum photometricum DSM 122. Proteins placed by automatic annotation (unreviewed entries).

Sub-pathway: L-valine from pyruvate
Step 1 of 4: acetolactate synthase (EC 2.2.1.6). Genes: RSPPHO_01278 (H6SSM5), RSPPHO_01279 (H6SSM6)
  2 pyruvate + H(+) = (2S)-2-acetolactate + CO2 [RHEA:25249]
Step 2 of 4: ketol-acid reductoisomerase (NADP(+)) (EC 1.1.1.86); ketol-acid reductoisomerase [NAD(P)(+)] (EC 1.1.1.383). Genes: ilvC (RSPPHO_01280, H6SSM7)
  (2R)-2,3-dihydroxy-3-methylbutanoate + NADP(+) = (2S)-2-acetolactate + NADPH + H(+) [RHEA:22068]
  (2R,3R)-2,3-dihydroxy-3-methylpentanoate + NADP(+) = (S)-2-ethyl-2-hydroxy-3-oxobutanoate + NADPH + H(+) [RHEA:13493]
Step 3 of 4: dihydroxy-acid dehydratase (EC 4.2.1.9). Genes: ilvD (RSPPHO_02690, H6SNI5)
  (2R,3R)-2,3-dihydroxy-3-methylpentanoate = (S)-3-methyl-2-oxopentanoate + H2O [RHEA:27694]
  (2R)-2,3-dihydroxy-3-methylbutanoate = 3-methyl-2-oxobutanoate + H2O [RHEA:24809]
Step 4 of 4: branched-chain-amino-acid transaminase (EC 2.6.1.42). Genes: ilvE (RSPPHO_02087, H6SL48)
  L-isoleucine + 2-oxoglutarate = (S)-3-methyl-2-oxopentanoate + L-glutamate [RHEA:24801]
  L-valine + 2-oxoglutarate = 3-methyl-2-oxobutanoate + L-glutamate [RHEA:24813]
  L-leucine + 2-oxoglutarate = 4-methyl-2-oxopentanoate + L-glutamate [RHEA:18321]

Pathway: L-valine biosynthesis (amino-acid biosynthesis) in Pararhodospirillum photometricum DSM 122.
